# RNA biosynthesis > RNA polymerase III-dependent transcription > TFIIIc transcription factor complex > component TFC4/Tau131

Organism: Physcomitrium patens
Source: MapMan bin assignment (MapMan store resource 542)

Genes assigned to this bin (2):
- pp3c8_10360v3.1
- pp3c8_10366v3.1

Identifier: 15.4.4.4
Parent bin: RNA biosynthesis > RNA polymerase III-dependent transcription > TFIIIc transcription factor complex
